Organism: Glycine max
Source: MapMan bin assignment (PLAZA 5.0)

Genes assigned to this bin (13):
- Glyma.16G081700
- LOC100305525 (cyclin-U2-1-like)
- LOC100305689 (cyclin box fold protein binding domain-containing protein)
- LOC100527137 (cyclin-U1-1-like)
- LOC100775375 (cyclin-U2-1)
- LOC100783668 (cyclin-P3-1)
- LOC100791103 (cyclin-U2-1)
- LOC100794854 (cyclin-U4-1)
- LOC100804706 (cyclin-U1-1)
- LOC100805926 (cyclin-P3-1)
- LOC100806451 (cyclin-U4-1)
- LOC100810215 (cyclin-P3-1)
- LOC100812468 (cyclin-U4-1)

MapMan bin: Cell cycle organisation > cell cycle control > cyclin-dependent regulation > cyclin activities > cyclin (CYCP)
Identifier: 13.1.1.1.7
Parent bin: Cell cycle organisation > cell cycle control > cyclin-dependent regulation > cyclin activities
